A KEGG organism pathway
Organism: Marinomonas posidonica (Prokaryotes > Bacteria > other Gammaproteobacteria > Marinomonas)
Genes are placed on KEGG's reference pathway by orthology. The organism may not use every step.
Only part of this genome's gene assignments is listed here.

Reactions:
  3-Methylcrotonyl-CoA => 3-Methylglutaconyl-CoA. ATP + 3-Methylcrotonyl-CoA + HCO3- <=> ADP + Orthophosphate + 3-Methylglutaconyl-CoA (R04138, EC 6.4.1.4). Catalysed by 3-methylcrotonyl-CoA carboxylase beta subunit: Mar181_2379.
  3-Methylglutaconyl-CoA <=> (S)-3-Hydroxy-3-methylglutaryl-CoA. (S)-3-Hydroxy-3-methylglutaryl-CoA <=> 3-Methylglutaconyl-CoA + H2O (R02085, EC 4.2.1.18). Catalysed by methylglutaconyl-CoA hydratase: Mar181_2380.
  2-Methylbut-2-enoyl-CoA => (2S,3S)-3-Hydroxy-2-methylbutanoyl-CoA. (2S,3S)-3-Hydroxy-2-methylbutanoyl-CoA <=> 2-Methylbut-2-enoyl-CoA + H2O (R04204, EC 4.2.1.17). Catalysed by 3-hydroxyacyl-CoA dehydrogenase / enoyl-CoA hydratase / 3-hydroxybutyryl-CoA epimerase / enoyl-CoA isomerase: Mar181_2192.
  (2S,3S)-3-Hydroxy-2-methylbutanoyl-CoA <=> 2-Methylacetoacetyl-CoA. (2S,3S)-3-Hydroxy-2-methylbutanoyl-CoA + NAD+ <=> 2-Methylacetoacetyl-CoA + NADH + H+ (R04203, EC 1.1.1.35). Catalysed by 3-hydroxyacyl-CoA dehydrogenase / enoyl-CoA hydratase / 3-hydroxybutyryl-CoA epimerase / enoyl-CoA isomerase: Mar181_2192.
  2-Methylacetoacetyl-CoA => Propanoyl-CoA + Acetyl-CoA. Propanoyl-CoA + Acetyl-CoA <=> CoA + 2-Methylacetoacetyl-CoA (R00927, EC 2.3.1.16). Catalysed by acetyl-CoA acyltransferase: Mar181_2191.
  Acetyl-CoA <=> Acetoacetyl-CoA. 2 Acetyl-CoA <=> CoA + Acetoacetyl-CoA (R00238, EC 2.3.1.16, 2.3.1.9). Catalysed by acetyl-CoA C-acetyltransferase: Mar181_1011; acetyl-CoA acyltransferase: Mar181_2191.
  2-Methylprop-2-enoyl-CoA => (S)-3-Hydroxyisobutyryl-CoA. 2-Methylprop-2-enoyl-CoA + H2O <=> (S)-3-Hydroxyisobutyryl-CoA (R04224, EC 4.2.1.17). Catalysed by 3-hydroxyacyl-CoA dehydrogenase / enoyl-CoA hydratase / 3-hydroxybutyryl-CoA epimerase / enoyl-CoA isomerase: Mar181_2192.
  Methylmalonate => (R)-Methylmalonyl-CoA. Methylmalonate + CoA + ATP <=> (R)-Methylmalonyl-CoA + AMP + Diphosphate (R03383, EC 6.2.1.-). Catalysed by malonyl-CoA/methylmalonyl-CoA synthetase: Mar181_0730.
  3-Methylcrotonyl-CoA <=> 3-Hydroxyisovaleryl-CoA. 3-Hydroxyisovaleryl-CoA <=> 3-Methylcrotonyl-CoA + H2O (R04137, EC 4.2.1.17). Catalysed by 3-hydroxyacyl-CoA dehydrogenase / enoyl-CoA hydratase / 3-hydroxybutyryl-CoA epimerase / enoyl-CoA isomerase: Mar181_2192.
  2-Methyl-3-oxopropanoate => Propanoyl-CoA. 2-Methyl-3-oxopropanoate + CoA + NAD+ <=> Propanoyl-CoA + CO2 + NADH + H+ (R00922, EC 1.2.1.27). Catalysed by malonate-semialdehyde dehydrogenase (acetylating) / methylmalonate-semialdehyde dehydrogenase: Mar181_0286.
  L-3-Aminoisobutanoate <=> (S)-Methylmalonate semialdehyde. L-3-Aminoisobutanoate + 2-Oxoglutarate <=> (S)-Methylmalonate semialdehyde + L-Glutamate (R04188, EC 2.6.1.22). Catalysed by 4-aminobutyrate aminotransferase / (S)-3-amino-2-methylpropionate transaminase / 5-aminovalerate transaminase: Mar181_0037.

This pathway is Valine, leucine and isoleucine degradation - Marinomonas posidonica.
KEGG pathway mpc00280
Class: Metabolism > Amino acid metabolism
